# Cytoskeleton organisation > microtubular network > microtubule Tubulin heterodimer formation > gamma-Tubulin Ring Complex (gamma-TuRC) > component GCP4

Organism: Oryza alta
Source: MapMan bin assignment (PLAZA 5.0)

Genes assigned to this bin (2):
- GWHGAZTO081848
- GWHGAZTO032813

Identifier: 20.1.2.1.4
Parent bin: Cytoskeleton organisation > microtubular network > microtubule Tubulin heterodimer formation > gamma-Tubulin Ring Complex (gamma-TuRC)
